Organism: Streptomyces griseus sub griseus NBRC 13350, genome GCF_000010605.1 (Actinomycetota); 8 of 12 orthologous groups of one pathway present.

- ribA, GTP cyclohydrolase II (COG0807; EC 3.5.4.25): SGR_RS30430 (WP_012381707.1, 432 aa)
  GTP + 4 H2O = 2,5-diamino-6-hydroxy-4-(5-phosphoribosylamino)-pyrimidine + formate + 2 phosphate + 3 H(+)
- RibD1, Diaminohydroxyphosphoribosylaminopyrimidine deaminase (COG0117; EC 3.5.4.26): SGR_RS30415 (WP_012381706.1, 366 aa)
  2,5-diamino-6-hydroxy-4-(5-phosphoribosylamino)-pyrimidine + H2O + H(+) = 5-amino-6-(5-phospho-D-ribosylamino)uracil + NH4(+)
- RibD2, 5-amino-6-(5-phosphoribosylamino)uracil reductase (COG1985; EC 1.1.1.193): SGR_RS07130 (WP_003965501.1, 262 aa), SGR_RS30415 (WP_012381706.1, 366 aa)
  5-amino-6-(5-phospho-D-ribitylamino)uracil + NADP(+) = 5-amino-6-(5-phospho-D-ribosylamino)uracil + NADPH + H(+)
- RibB, 3,4-dihydroxy-2-butanone 4-phosphate synthase (COG0108; EC 4.1.99.12): SGR_RS30430 (WP_012381707.1, 432 aa)
  D-ribulose 5-phosphate = (2S)-2-hydroxy-3-oxobutyl phosphate + formate + H(+)
- RibE, 6,7-dimethyl-8-ribityllumazine synthase (COG0054; EC 2.5.1.78): SGR_RS30435 (WP_003970409.1, 161 aa)
  (2S)-2-hydroxy-3-oxobutyl phosphate + 5-amino-6-(D-ribitylamino)uracil = 6,7-dimethyl-8-(1-D-ribityl)lumazine + phosphate + 2 H2O + H(+)
- RibC, Riboflavin synthase (COG0307; EC 2.5.1.9): SGR_RS30420 (WP_003970406.1, 202 aa)
  2 6,7-dimethyl-8-(1-D-ribityl)lumazine + H(+) = 5-amino-6-(D-ribitylamino)uracil + riboflavin
- RibF1, FAD synthase (COG0196; EC 2.7.7.2): SGR_RS08855 (WP_003965877.1, 318 aa)
  FMN + ATP + H(+) = FAD + diphosphate
- RibL, FAD synthase (COG0615; EC 2.7.7.2): SGR_RS07590 (WP_003965602.1, 149 aa)
  FMN + ATP + H(+) = FAD + diphosphate
Not found in this genome: gch3 (COG2429), ArfB (COG1402), RibCA (COG1731), RifK (COG1339)

Pathway or system: Riboflavin/FAD biosynthesis.
